Organism: Dendrobium catenatum. Proteins placed by automatic annotation (unreviewed entries).

Sub-pathway: 4-methyl-5-(2-phosphoethyl)-thiazole from 5-(2-hydroxyethyl)-4-methylthiazole
Step 1 of 1: hydroxyethylthiazole kinase (EC 2.7.1.50). Genes: MA16_Dca014189 (A0A2I0VTN6)
  5-(2-hydroxyethyl)-4-methylthiazole + ATP = 4-methyl-5-(2-phosphooxyethyl)-thiazole + ADP + H(+) [RHEA:24212]

Sub-pathway: thiamine diphosphate from thiamine
Step 1 of 1: thiamine diphosphokinase (EC 2.7.6.2). Genes: MA16_Dca022548 (A0A2I0VGB8), MA16_Dca014286 (A0A2I0VJY3)
  thiamine + ATP = thiamine diphosphate + AMP + H(+) [RHEA:11576]

Sub-pathway: thiamine phosphate from 4-amino-2-methyl-5-diphosphomethylpyrimidine and 4-methyl-5-(2-phosphoethyl)-thiazole
Step 1 of 1: thiamine phosphate synthase (EC 2.5.1.3); hydroxymethylpyrimidine kinase (EC 2.7.1.49). Genes: TH1 (MA16_Dca018781, A0A2I0WVY5)
  2-[(2R,5Z)-2-carboxy-4-methylthiazol-5(2H)-ylidene]ethyl phosphate + 4-amino-2-methyl-5-(diphosphooxymethyl)pyrimidine + 2 H(+) = thiamine phosphate + CO2 + diphosphate [RHEA:47844]
  4-methyl-5-(2-phosphooxyethyl)-thiazole + 4-amino-2-methyl-5-(diphosphooxymethyl)pyrimidine + H(+) = thiamine phosphate + diphosphate [RHEA:22328]
  2-(2-carboxy-4-methylthiazol-5-yl)ethyl phosphate + 4-amino-2-methyl-5-(diphosphooxymethyl)pyrimidine + 2 H(+) = thiamine phosphate + CO2 + diphosphate [RHEA:47848]
  4-amino-5-hydroxymethyl-2-methylpyrimidine + ATP = 4-amino-2-methyl-5-(phosphooxymethyl)pyrimidine + ADP + H(+) [RHEA:23096]

Pathway: thiamine diphosphate biosynthesis (cofactor biosynthesis) in Dendrobium catenatum.
